Ascorbate and aldarate metabolism - Actinoalloteichus sp. GBA129-24
KEGG pathway acti00053
Organism: Actinoalloteichus sp. GBA129-24 (Prokaryotes > Bacteria > Actinomycetota > Actinoalloteichus)
Projected from a reference pathway through KEGG orthologs, so not all of it need apply to this organism.
Class: Metabolism > Carbohydrate metabolism

[Reactions]
  UDP-glucose => UDP-glucuronate. UDP-glucose + H2O + 2 NAD+ <=> UDP-glucuronate + 2 NADH + 2 H+ (R00286, EC 1.1.1.22). Catalysed by UDPglucose 6-dehydrogenase: UA75_10410.
  L-Galactose => L-Galactono-1,4-lactone. L-Galactose + NAD+ <=> L-Galactono-1,4-lactone + NADH + H+ (R07675, EC 1.1.1.122). Catalysed by D-threo-aldose 1-dehydrogenase: UA75_11960.
  D-Glucuronolactone <=> D-Glucarate. D-Glucuronolactone + NAD+ + 2 H2O <=> D-Glucarate + NADH + H+ (R02957, EC 1.2.1.3). Catalysed by aldehyde dehydrogenase (NAD+): UA75_07935, UA75_13660, UA75_14970, UA75_27945.
  D-Glucarate <=> 5-Dehydro-4-deoxy-D-glucarate. D-Glucarate <=> 5-Dehydro-4-deoxy-D-glucarate + H2O (R02752, EC 4.2.1.40). Catalysed by glucarate dehydratase: UA75_05555, UA75_23225.
  5-Dehydro-4-deoxy-D-glucarate <=> 2,5-Dioxopentanoate. 5-Dehydro-4-deoxy-D-glucarate <=> 2,5-Dioxopentanoate + H2O + CO2 (R02279, EC 4.2.1.41). Catalysed by 5-dehydro-4-deoxyglucarate dehydratase: UA75_23155, UA75_24275.
  2,5-Dioxopentanoate <=> 2-Oxoglutarate. 2,5-Dioxopentanoate + NADP+ + H2O <=> 2-Oxoglutarate + NADPH + H+ (R00264, EC 1.2.1.26, 1.2.1.3). Catalysed by aldehyde dehydrogenase (NAD+): UA75_07935, UA75_13660, UA75_14970, UA75_27945; 2,5-dioxopentanoate dehydrogenase: UA75_23150.
  D-Glucarate <=> 2-Dehydro-3-deoxy-D-glucarate. D-Glucarate <=> 2-Dehydro-3-deoxy-D-glucarate + H2O (R08056, EC 4.2.1.40). Catalysed by glucarate dehydratase: UA75_05555, UA75_23225.
  2-Dehydro-3-deoxy-L-arabinonate <=> 2,5-Dioxopentanoate. 2-Dehydro-3-deoxy-L-arabinonate <=> 2,5-Dioxopentanoate + H2O (R02278, EC 4.2.1.43). Catalysed by 2-keto-3-deoxy-L-arabinonate dehydratase: UA75_20040.
  D-Galacturonate => D-Galactaro-1,5-lactone. D-Galacturonate + NAD+ <=> D-Galactaro-1,5-lactone + NADH + H+ (R10841, EC 1.1.1.203). Catalysed by uronate dehydrogenase: UA75_23085.
  D-Galactaro-1,4-lactone <=> 5-Dehydro-4-deoxy-D-glucarate (R10847, EC 5.5.1.27). Catalysed by D-galactarolactone cycloisomerase: UA75_20035.
  D-Galactarate <=> 5-Dehydro-4-deoxy-D-glucarate. D-Galactarate <=> 5-Dehydro-4-deoxy-D-glucarate + H2O (R05608, EC 4.2.1.42). Catalysed by L-talarate/galactarate dehydratase: UA75_05550.
